Porphyrin metabolism - Paenibacillus nuruki
KEGG pathway pnk00860
Organism: Paenibacillus nuruki (Prokaryotes > Bacteria > Bacilli > Paenibacillus)
Genes are placed on KEGG's reference pathway by orthology. The organism may not use every step.
Class: Metabolism > Metabolism of cofactors and vitamins

Porphyrins are a group of chemical compounds with the backbone ring structure consisting of four linked pyrrole units. Metal complexes of porphyrins, as well as those of corrinoids with the one-carbon shorter ring structure, play important biological roles. They include iron-containing heme, magnesium-containing chlorophyll, nickel-containing coenzyme F430 and cobalt-containing cobamide (such as vitamin B12 coenzyme) as shown in this map.

## Heme biosynthesis, bacteria, glutamyl-tRNA => coproporphyrin III => heme (module M00926, complete in this genome)
(1) L-Glutamyl-tRNA(Glu) => (S)-4-Amino-5-oxopentanoate. L-Glutamyl-tRNA(Glu) + NADPH + H+ <=> (S)-4-Amino-5-oxopentanoate + tRNA(Glu) + NADP+ (R04109, EC 1.2.1.70). Catalysed by glutamyl-tRNA reductase: hemA (AASFL403_01770).
(2) (S)-4-Amino-5-oxopentanoate => 5-Aminolevulinate. 5-Aminolevulinate <=> (S)-4-Amino-5-oxopentanoate (R02272, EC 5.4.3.8). Catalysed by glutamate-1-semialdehyde 2,1-aminomutase: hemL (AASFL403_01800), AASFL403_16140.
(3) 5-Aminolevulinate => Porphobilinogen. 2 5-Aminolevulinate <=> Porphobilinogen + 2 H2O (R00036, EC 4.2.1.24). Catalysed by porphobilinogen synthase: hemB (AASFL403_01795).
(4) Porphobilinogen => Hydroxymethylbilane. 4 Porphobilinogen + H2O <=> Hydroxymethylbilane + 4 Ammonia (R00084, EC 2.5.1.61). Catalysed by hydroxymethylbilane synthase: hemC (AASFL403_01785).
(5) Hydroxymethylbilane => Uroporphyrinogen III. Hydroxymethylbilane <=> Uroporphyrinogen III + H2O (R03165, EC 4.2.1.75). Catalysed by uroporphyrinogen-III synthase: AASFL403_08435; uroporphyrinogen III methyltransferase / synthase: AASFL403_01790.
(6) Uroporphyrinogen III => Coproporphyrinogen III. Uroporphyrinogen III <=> Coproporphyrinogen III + 4 CO2 (R03197, EC 4.1.1.37). Catalysed by uroporphyrinogen decarboxylase: hemE (AASFL403_11240).
(7) Coproporphyrinogen III => Coproporphyrin III. Coproporphyrinogen III + 3 Oxygen <=> Coproporphyrin III + 3 Hydrogen peroxide (R04178, EC 1.3.3.15). Catalysed by protoporphyrinogen/coproporphyrinogen III oxidase: hemG (AASFL403_11230).
(8) Coproporphyrin III => Fe-coproporphyrin III. Fe-coproporphyrin III + 2 H+ <=> Coproporphyrin III + Fe2+ (R11329, EC 4.99.1.9). Catalysed by protoporphyrin/coproporphyrin ferrochelatase: hemH (AASFL403_11235).
(9) Fe-coproporphyrin III => Heme. Fe-coproporphyrin III + 2 Hydrogen peroxide <=> Heme + 2 CO2 + 4 H2O (R11522, EC 1.3.98.5). Catalysed by hydrogen peroxide-dependent heme synthase: AASFL403_01170.

## Siroheme biosynthesis, glutamyl-tRNA => siroheme (module M00846, complete in this genome)
(1) L-Glutamyl-tRNA(Glu) => (S)-4-Amino-5-oxopentanoate. Reaction R04109 (hemA), as in step 1 of module M00926.
(2) (S)-4-Amino-5-oxopentanoate => 5-Aminolevulinate. Reaction R02272 (hemL, AASFL403_16140), as in step 2 of module M00926.
(3) 5-Aminolevulinate => Porphobilinogen. Reaction R00036 (hemB), as in step 3 of module M00926.
(4) Porphobilinogen => Hydroxymethylbilane. Reaction R00084 (hemC), as in step 4 of module M00926.
(5) Hydroxymethylbilane => Uroporphyrinogen III. Reaction R03165 (AASFL403_08435, AASFL403_01790), as in step 5 of module M00926.
(6) Uroporphyrinogen III => Precorrin 2. 2 S-Adenosyl-L-methionine + Uroporphyrinogen III <=> 2 S-Adenosyl-L-homocysteine + Precorrin 2 (R03194, EC 2.1.1.107). Catalysed by uroporphyrin-III C-methyltransferase: AASFL403_20825; uroporphyrinogen III methyltransferase / synthase: AASFL403_01790.
(7) Precorrin 2 => Sirohydrochlorin. Precorrin 2 + NAD+ <=> Sirohydrochlorin + NADH + H+ (R03947, EC 1.3.1.76). Catalysed by precorrin-2 dehydrogenase: AASFL403_01780.
(8) Sirohydrochlorin => Siroheme. Siroheme + 2 H+ <=> Fe2+ + Sirohydrochlorin (R02864, EC 4.99.1.4). Catalysed by sirohydrochlorin ferrochelatase: cbiX (AASFL403_15515).

## Heme biosynthesis, plants and bacteria, glutamate => heme (module M00121, partly present)
(1) L-Glutamate => L-Glutamyl-tRNA(Glu). Reaction R05578. No gene is listed for this step.
(2) L-Glutamyl-tRNA(Glu) => (S)-4-Amino-5-oxopentanoate. Reaction R04109 (hemA), as in step 1 of module M00926.
(3) (S)-4-Amino-5-oxopentanoate => 5-Aminolevulinate. Reaction R02272 (hemL, AASFL403_16140), as in step 2 of module M00926.
(4) 5-Aminolevulinate => Porphobilinogen. Reaction R00036 (hemB), as in step 3 of module M00926.
(5) Porphobilinogen => Hydroxymethylbilane. Reaction R00084 (hemC), as in step 4 of module M00926.
(6) Hydroxymethylbilane => Uroporphyrinogen III. Reaction R03165 (AASFL403_08435, AASFL403_01790), as in step 5 of module M00926.
(7) Uroporphyrinogen III => Coproporphyrinogen III. Reaction R03197 (hemE), as in step 6 of module M00926.
(8) Coproporphyrinogen III => Protoporphyrinogen IX. Coproporphyrinogen III + 2 S-Adenosyl-L-methionine <=> Protoporphyrinogen IX + 2 CO2 + 2 L-Methionine + 2 5'-Deoxyadenosine (R06895, EC 1.3.98.3). Catalysed by oxygen-independent coproporphyrinogen III oxidase: AASFL403_01660.
(9) Protoporphyrinogen IX => Protoporphyrin. Protoporphyrinogen IX + 3 Oxygen <=> Protoporphyrin + 3 Hydrogen peroxide (R03222, EC 1.3.3.4). Catalysed by protoporphyrinogen/coproporphyrinogen III oxidase: hemG.
(10) Protoporphyrin => Heme. Protoporphyrin + Fe2+ <=> Heme + 2 H+ (R00310, EC 4.98.1.1). Catalysed by protoporphyrin/coproporphyrin ferrochelatase: hemH.

## Further reactions
- Cob(II)yrinate a,c diamide => Adenosyl cobyrinate a,c diamide. 2 ATP + 2 Cob(II)yrinate a,c diamide + [Reduced NADPH---hemoprotein reductase] <=> 2 Triphosphate + 2 Adenosyl cobyrinate a,c diamide + [Oxidized NADPH---hemoprotein reductase] (R12184, EC 2.5.1.17). Catalysed by cob(I)alamin adenosyltransferase: AASFL403_12590.
- Cob(I)yrinate a,c diamide => Adenosyl cobyrinate a,c diamide. Cob(I)yrinate a,c diamide + ATP <=> Adenosyl cobyrinate a,c diamide + Triphosphate (R05220, EC 2.5.1.17). Catalysed by cob(I)alamin adenosyltransferase: AASFL403_12590.
- Uroporphyrinogen I => Coproporphyrinogen I. Uroporphyrinogen I <=> Coproporphyrinogen I + 4 CO2 (R04972, EC 4.1.1.37). Catalysed by uroporphyrinogen decarboxylase: hemE.
- Bilirubin beta-diglucuronide => D-Urobilinogen. Bilirubin beta-diglucuronide + 2 H2O + 3 Reduced acceptor <=> D-Urobilinogen + 2 D-Glucuronate + 3 Acceptor (R04979, EC 3.2.1.31). Catalysed by beta-glucuronidase: AASFL403_09075.
- Heme => Heme O. Heme + H2O + trans,trans-Farnesyl diphosphate <=> Heme O + Diphosphate (R07411, EC 2.5.1.141). Catalysed by heme o synthase: cyoE (AASFL403_00965), cyoE (AASFL403_07485).
- Heme => 5-Oxo-delta-bilirubin + Fe2+. Heme + 5 Reduced acceptor + 4 Oxygen <=> 5-Oxo-delta-bilirubin + Fe2+ + Formaldehyde + 5 Acceptor + 4 H2O (R10468, EC 1.14.99.48). Catalysed by heme oxygenase (staphylobilin-producing): AASFL403_00475, AASFL403_05420.
- Cob(I)alamin => Cobamide coenzyme. ATP + Cob(I)alamin <=> Triphosphate + Cobamide coenzyme (R01492, EC 2.5.1.17). Catalysed by cob(I)alamin adenosyltransferase: AASFL403_12590.
- Cobinamide => Adenosyl cobinamide. ATP + Cobinamide <=> Triphosphate + Adenosyl cobinamide (R07268, EC 2.5.1.17). Catalysed by cob(I)alamin adenosyltransferase: AASFL403_12590.

## Other genes on the map
- AASFL403_01050: Heme

## Modules complete in this genome
- Siroheme biosynthesis, glutamyl-tRNA => siroheme (M00846)
- Heme biosynthesis, bacteria, glutamyl-tRNA => coproporphyrin III => heme (M00926)
